Gluconeogenesis in Geobacter anodireducens

Class: Carbohydrate biosynthesis. Proteins placed by automatic annotation (unreviewed entries).

Member: phosphoenolpyruvate carboxykinase (GTP) (EC 4.1.1.32). Genes: pckG (SE37_14820, A0A0C1U860)
  oxaloacetate + GTP = phosphoenolpyruvate + GDP + CO2 [RHEA:10388]
Member: pyruvate, water dikinase (EC 2.7.9.2). Genes: SE37_10825 (A0A0C1QQU4)
  pyruvate + ATP + H2O = phosphoenolpyruvate + AMP + phosphate + 2 H(+) [RHEA:11364]
Member: glucose-6-phosphate isomerase (EC 5.3.1.9). Genes: pgi (SE37_08545, A0A0C1TPA7)
  alpha-D-glucose 6-phosphate = beta-D-fructose 6-phosphate [RHEA:11816]
Member: triose-phosphate isomerase (EC 5.3.1.1). Genes: tpiA (SE37_07035, A0A0C1TSW1)
  D-glyceraldehyde 3-phosphate = dihydroxyacetone phosphate [RHEA:18585]
